One subsystem of EMBL GEMs Xenorhabdus japonica DSM 16522, a genome-scale metabolic model of Xenorhabdus japonica DSM 16522: 8 reactions and 11 genes.
The model file names no subsystems; reactions are grouped by the subsystem or pathway that their identifiers have in BiGG, VMH, KEGG or MetaCyc, so a group may be only a fragment of its pathway.

1. 4 hydroxyphenylacetate 3 monooxygenase FADH2, EC 1.14.14.9
   FADH2 + O2 + 4-Hydroxyphenylacetate -> FAD + H2O + 3-4-Dihydroxyphenylacetate  (cytosol)
   Genes: WP_092517318.1 or WP_092517938.1

2. 3 4 dihydroxyphenylacetate 2 3 dioxygenase, EC 1.13.11.15
   O2 + 3-4-Dihydroxyphenylacetate -> H+ + 2-Hydroxy-5-carboxymethylmuconate-Semialdehyde  (cytosol)
   Genes: WP_092517320.1 or WP_092517924.1

3. 4 carboxy 2 hydroxymuconate 6 semialdehyde dehydrogenase, EC 1.2.1.60
   H2O + NAD+ + 2-Hydroxy-5-carboxymethylmuconate-Semialdehyde -> 2 H+ + NADH + 5-Carboxymethyl-2-hydroxymuconate  (cytosol)
   Genes: WP_092517922.1

4. 5 carboxymethyl 2 hydroxymuconate delta isomerase, EC 5.3.3.10
   5-Carboxymethyl-2-hydroxymuconate -> 5-Carboxy-2-oxohept-3-enedioate  (cytosol)
   Genes: WP_092517926.1

5. 5 carboxy 2 oxohept 3 enedioate decarboxylation
   H+ + 5-Carboxy-2-oxohept-3-enedioate -> CO2 + 2-Hydroxyhepta-2-4-dienedioate  (cytosol)
   Genes: WP_092517912.1

6. 2hh24dd hydratase
   H2O + 2-Hydroxyhepta-2-4-dienedioate -> 4-Hydroxy-2-ketopimelate  (cytosol)
   Genes: WP_092517930.1

7. 4h2kpi Lyase, EC 4.1.2.52
   4-Hydroxy-2-ketopimelate -> Pyruvate + Succinic semialdehyde  (cytosol)
   Genes: WP_092517932.1 or WP_092519208.1

8. 4 hydroxyphenylacetate 3 monooxygenase nadh, EC 1.14.14.9
   H+ + NADH + O2 + 4-Hydroxyphenylacetate -> H2O + NAD+ + 3-4-Dihydroxyphenylacetate  (cytosol)
   Genes: WP_092517318.1 or WP_092517938.1 or WP_092517940.1 or (WP_092517938.1 and WP_092517940.1)

Genes: WP_092517930.1, WP_092517932.1, WP_092519208.1, WP_092517318.1, WP_092517938.1, WP_092517922.1, WP_092517926.1, WP_092517320.1, WP_092517924.1, WP_092517940.1, WP_092517912.1

Subsystem: 4 hydroxyphenylacetate catabolism